L-lysine biosynthesis via DAP pathway in Monosporascus ibericus

Class: Amino-acid biosynthesis. Proteins placed by automatic annotation (unreviewed entries).

Sub-pathway: (S)-tetrahydrodipicolinate from L-aspartate
Step 2 of 4: aspartate-semialdehyde dehydrogenase (EC 1.2.1.11). Genes: DL764_010915 (A0A4Q4SRU4)
  L-aspartate 4-semialdehyde + phosphate + NADP(+) = 4-phospho-L-aspartate + NADPH + H(+) [RHEA:24284]
